Pathway: Glycolysis / Gluconeogenesis - Lactobacillus jensenii
KEGG pathway lje00010
Organism: Lactobacillus jensenii (Prokaryotes > Bacteria > Bacilli > Lactobacillus)
Genes are placed on KEGG's reference pathway by orthology. The organism may not use every step.
Class: Metabolism > Carbohydrate metabolism

Glycolysis is the process of converting glucose into pyruvate and generating small amounts of ATP (energy) and NADH (reducing power). It is a central pathway that produces important precursor metabolites: six-carbon compounds of glucose-6P and fructose-6P and three-carbon compounds of glycerone-P, glyceraldehyde-3P, glycerate-3P, phosphoenolpyruvate, and pyruvate. Acetyl-CoA, another important precursor metabolite, is produced by oxidative decarboxylation of pyruvate. When the enzyme genes of this pathway are examined in completely sequenced genomes, the reaction steps of three-carbon compounds from glycerone-P to pyruvate form a conserved core module, which is found in almost all organisms and which sometimes contains operon structures in bacterial genomes. Gluconeogenesis is a synthesis pathway of glucose from noncarbohydrate precursors. It is essentially a reversal of glycolysis with minor variations of alternative paths.

Glycolysis, core module involving three-carbon compounds (module M00002, complete in this genome)
Step 1: Glycerone phosphate <=> D-Glyceraldehyde 3-phosphate. D-Glyceraldehyde 3-phosphate <=> Glycerone phosphate (R01015, EC 5.3.1.1). Catalysed by triosephosphate isomerase (TIM): BUE77_03300.
Step 2: D-Glyceraldehyde 3-phosphate <=> 3-Phospho-D-glyceroyl phosphate. D-Glyceraldehyde 3-phosphate + Orthophosphate + NAD+ <=> 3-Phospho-D-glyceroyl phosphate + NADH + H+ (R01061, EC 1.2.1.12). Catalysed by glyceraldehyde 3-phosphate dehydrogenase (phosphorylating): BUE77_03290.
Step 3: 3-Phospho-D-glyceroyl phosphate <=> 3-Phospho-D-glycerate. ATP + 3-Phospho-D-glycerate <=> ADP + 3-Phospho-D-glyceroyl phosphate (R01512, EC 2.7.2.3). Catalysed by phosphoglycerate kinase: BUE77_03295.
Step 4: 3-Phospho-D-glycerate <=> 2-Phospho-D-glycerate. 2-Phospho-D-glycerate <=> 3-Phospho-D-glycerate (R01518, EC 5.4.2.11). Catalysed by 2,3-bisphosphoglycerate-dependent phosphoglycerate mutase: BUE77_02090, gpmA (BUE77_01370).
Step 5: 2-Phospho-D-glycerate <=> Phosphoenolpyruvate. 2-Phospho-D-glycerate <=> Phosphoenolpyruvate + H2O (R00658, EC 4.2.1.11). Catalysed by enolase 1/2/3: BUE77_03305.
Step 6: Phosphoenolpyruvate => Pyruvate. ATP + Pyruvate <=> ADP + Phosphoenolpyruvate (R00200, EC 2.7.1.40). Catalysed by pyruvate kinase: BUE77_05515.

Glycolysis (Embden-Meyerhof pathway), glucose => pyruvate (module M00001, partly present)
Step 1: alpha-D-Glucose => alpha-D-Glucose 6-phosphate. Reaction R01786 or R02189 or R09085. No gene is listed for this step.
Step 2: alpha-D-Glucose 6-phosphate <=> D-Fructose 6-phosphate (R13199, EC 5.3.1.9). Catalysed by glucose-6-phosphate isomerase: pgi (BUE77_06130).
Step 3: D-Fructose 6-phosphate => D-Fructose 1,6-bisphosphate. ATP + D-Fructose 6-phosphate <=> ADP + D-Fructose 1,6-bisphosphate (R00756, EC 2.7.1.11). Catalysed by 6-phosphofructokinase 1: BUE77_05520.
Step 4: D-Fructose 1,6-bisphosphate <=> Glycerone phosphate + D-Glyceraldehyde 3-phosphate (R01068, EC 4.1.2.13). Catalysed by fructose-bisphosphate aldolase, class II: BUE77_06735.
Step 5: Glycerone phosphate <=> D-Glyceraldehyde 3-phosphate. Reaction R01015 (BUE77_03300), as in step 1 of module M00002.
Step 6: D-Glyceraldehyde 3-phosphate <=> 3-Phospho-D-glyceroyl phosphate. Reaction R01061 (BUE77_03290), as in step 2 of module M00002.
Step 7: 3-Phospho-D-glyceroyl phosphate <=> 3-Phospho-D-glycerate. Reaction R01512 (BUE77_03295), as in step 3 of module M00002.
Step 8: 3-Phospho-D-glycerate <=> 2-Phospho-D-glycerate. Reaction R01518 (BUE77_02090, gpmA), as in step 4 of module M00002.
Step 9: 2-Phospho-D-glycerate <=> Phosphoenolpyruvate. Reaction R00658 (BUE77_03305), as in step 5 of module M00002.
Step 10: Phosphoenolpyruvate => Pyruvate. Reaction R00200 (BUE77_05515), as in step 6 of module M00002.

Further reactions
alpha-D-Glucose <=> beta-D-Glucose (R01602, EC 5.1.3.3). Catalysed by aldose 1-epimerase: BUE77_03015.
alpha-D-Glucose 6-phosphate <=> beta-D-Glucose 6-phosphate (R02739, EC 5.3.1.9). Catalysed by glucose-6-phosphate isomerase: pgi.
alpha-D-Glucose 6-phosphate <=> beta-D-Fructose 6-phosphate (R02740, EC 5.3.1.9). Catalysed by glucose-6-phosphate isomerase: pgi.
Pyruvate <=> Phosphoenolpyruvate. ATP + Pyruvate + H2O <=> AMP + Phosphoenolpyruvate + Orthophosphate (R00199, EC 2.7.9.2). Catalysed by pyruvate, water dikinase: BUE77_06775.
(S)-Lactate <=> Pyruvate. (S)-Lactate + NAD+ <=> Pyruvate + NADH + H+ (R00703, EC 1.1.1.27). Catalysed by L-lactate dehydrogenase: BUE77_04200.
D-Glucose 1-phosphate <=> alpha-D-Glucose 6-phosphate (R00959, EC 5.4.2.2). Catalysed by phosphoglucomutase: BUE77_03225.
D-Glucose => alpha-D-Glucose 6-phosphate. Protein N(pi)-phospho-L-histidine + D-Glucose <=> Protein histidine + alpha-D-Glucose 6-phosphate (R02738, EC 2.7.1.199). Catalysed by sugar PTS system EIIA component: BUE77_07910.
Salicin => Salicin 6-phosphate. Protein N(pi)-phospho-L-histidine + Salicin <=> Protein histidine + Salicin 6-phosphate (R04394, EC 2.7.1.-). Catalysed by sugar PTS system EIIA component: BUE77_07910.
Salicin 6-phosphate => beta-D-Glucose 6-phosphate. Salicin 6-phosphate + H2O <=> Salicyl alcohol + beta-D-Glucose 6-phosphate (R05134, EC 3.2.1.86). Catalysed by 6-phospho-beta-glucosidase: BUE77_04080, BUE77_00715, BUE77_05280, BUE77_07965.
Arbutin => Arbutin 6-phosphate. Protein N(pi)-phospho-L-histidine + Arbutin <=> Protein histidine + Arbutin 6-phosphate (R05132, EC 2.7.1.-). Catalysed by sugar PTS system EIIA component: BUE77_07910.
Arbutin 6-phosphate => beta-D-Glucose 6-phosphate. Arbutin 6-phosphate + H2O <=> Hydroquinone + beta-D-Glucose 6-phosphate (R05133, EC 3.2.1.86). Catalysed by 6-phospho-beta-glucosidase: BUE77_04080, BUE77_00715, BUE77_05280, BUE77_07965.

Modules complete in this genome
Glycolysis, core module involving three-carbon compounds (M00002)
